L-histidine biosynthesis in Amycolatopsis orientalis

Class: Amino-acid biosynthesis. Proteins placed by automatic annotation (unreviewed entries).

Sub-pathway: L-histidine from 5-phospho-alpha-D-ribose 1-diphosphate
Step 1 of 9: ATP phosphoribosyltransferase (EC 2.4.2.17). Genes: hisG (SD37_19530, A0A193BZN3)
  1-(5-phospho-beta-D-ribosyl)-ATP + diphosphate = 5-phospho-alpha-D-ribose 1-diphosphate + ATP [RHEA:18473]
Step 2 of 9: phosphoribosyl-ATP diphosphatase (EC 3.6.1.31). Genes: hisE (SD37_19525, A0A193BZH0)
  1-(5-phospho-beta-D-ribosyl)-ATP + H2O = 1-(5-phospho-beta-D-ribosyl)-5'-AMP + diphosphate + H(+) [RHEA:22828]
Step 3 of 9: phosphoribosyl-AMP cyclohydrolase (EC 3.5.4.19); phosphoribosyl-ATP diphosphatase (EC 3.6.1.31). Genes: hisI (SD37_27555, A0A193C3P8)
  1-(5-phospho-beta-D-ribosyl)-5'-AMP + H2O = 1-(5-phospho-beta-D-ribosyl)-5-[(5-phospho-beta-D-ribosylamino)methylideneamino]imidazole-4-carboxamide [RHEA:20049]
  1-(5-phospho-beta-D-ribosyl)-ATP + H2O = 1-(5-phospho-beta-D-ribosyl)-5'-AMP + diphosphate + H(+) [RHEA:22828]
Step 4 of 9: 1-(5-phosphoribosyl)-5-[(5-phosphoribosylamino)methylideneamino]imidazole-4-carboxamide isomerase (EC 5.3.1.16). Genes: hisA (SD37_27620, A0A193C3A6)
  1-(5-phospho-beta-D-ribosyl)-5-[(5-phospho-beta-D-ribosylamino)methylideneamino]imidazole-4-carboxamide = 5-[(5-phospho-1-deoxy-D-ribulos-1-ylimino)methylamino]-1-(5-phospho-beta-D-ribosyl)imidazole-4-carboxamide [RHEA:15469]
Step 5 of 9: imidazole glycerol-phosphate synthase (EC 4.3.2.10). Genes: hisF (SD37_27565, A0A193C3R0)
  5-[(5-phospho-1-deoxy-D-ribulos-1-ylimino)methylamino]-1-(5-phospho-beta-D-ribosyl)imidazole-4-carboxamide + L-glutamine = D-erythro-1-(imidazol-4-yl)glycerol 3-phosphate + 5-amino-1-(5-phospho-beta-D-ribosyl)imidazole-4-carboxamide + L-glutamate + H(+) [RHEA:24793]
Step 5 of 9: imidazole glycerol-phosphate synthase (EC 4.3.2.10); glutaminase (EC 3.5.1.2). Genes: hisH (SD37_27625, A0A193C3H3)
  5-[(5-phospho-1-deoxy-D-ribulos-1-ylimino)methylamino]-1-(5-phospho-beta-D-ribosyl)imidazole-4-carboxamide + L-glutamine = D-erythro-1-(imidazol-4-yl)glycerol 3-phosphate + 5-amino-1-(5-phospho-beta-D-ribosyl)imidazole-4-carboxamide + L-glutamate + H(+) [RHEA:24793]
  L-glutamine + H2O = L-glutamate + NH4(+) [RHEA:15889]
Step 6 of 9: imidazoleglycerol-phosphate dehydratase (EC 4.2.1.19). Genes: hisB (SD37_27695, A0A193C3C1)
  D-erythro-1-(imidazol-4-yl)glycerol 3-phosphate = 3-(imidazol-4-yl)-2-oxopropyl phosphate + H2O [RHEA:11040]
Step 7 of 9: histidinol-phosphate transaminase (EC 2.6.1.9). Genes: hisC (SD37_27700, A0A193C3I8)
  L-histidinol phosphate + 2-oxoglutarate = 3-(imidazol-4-yl)-2-oxopropyl phosphate + L-glutamate [RHEA:23744]
Step 8 of 9: histidinol-phosphatase (EC 3.1.3.15); inositol-phosphate phosphatase (EC 3.1.3.25). Genes: SD37_36415 (A0A193C7T3)
  L-histidinol phosphate + H2O = L-histidinol + phosphate [RHEA:14465]
  a myo-inositol phosphate + H2O = myo-inositol + phosphate [RHEA:24056]
Step 9 of 9: histidinol dehydrogenase (EC 1.1.1.23). Genes: hisD (SD37_27705, A0A193C3T3)
  L-histidinol + 2 NAD(+) + H2O = L-histidine + 2 NADH + 3 H(+) [RHEA:20641]
